Thiamine diphosphate biosynthesis in Aspergillus phoenicis ATCC 13157

Class: Cofactor biosynthesis. Proteins placed by automatic annotation (unreviewed entries).

Sub-pathway: thiamine diphosphate from thiamine
Step 1 of 1: thiamine diphosphokinase (EC 2.7.6.2). Genes: M752DRAFT_57966 (A0A370PBC9)
  thiamine + ATP = thiamine diphosphate + AMP + H(+) [RHEA:11576]

Sub-pathway: thiamine phosphate from 4-amino-2-methyl-5-diphosphomethylpyrimidine and 4-methyl-5-(2-phosphoethyl)-thiazole
Step 1 of 1: thiamine phosphate synthase (EC 2.5.1.3); hydroxyethylthiazole kinase (EC 2.7.1.50). Genes: M752DRAFT_229548 (A0A370PTC3)
  2-[(2R,5Z)-2-carboxy-4-methylthiazol-5(2H)-ylidene]ethyl phosphate + 4-amino-2-methyl-5-(diphosphooxymethyl)pyrimidine + 2 H(+) = thiamine phosphate + CO2 + diphosphate [RHEA:47844]
  4-methyl-5-(2-phosphooxyethyl)-thiazole + 4-amino-2-methyl-5-(diphosphooxymethyl)pyrimidine + H(+) = thiamine phosphate + diphosphate [RHEA:22328]
  2-(2-carboxy-4-methylthiazol-5-yl)ethyl phosphate + 4-amino-2-methyl-5-(diphosphooxymethyl)pyrimidine + 2 H(+) = thiamine phosphate + CO2 + diphosphate [RHEA:47848]
  5-(2-hydroxyethyl)-4-methylthiazole + ATP = 4-methyl-5-(2-phosphooxyethyl)-thiazole + ADP + H(+) [RHEA:24212]

Not placed at a step:
Member. Genes: M752DRAFT_275054 (A0A370PNI6)
  N(6)-(pyridoxal phosphate)-L-lysyl-[4-amino-5-hydroxymethyl-2-methylpyrimidine phosphate synthase] + L-histidyl-[4-amino-5-hydroxymethyl-2-methylpyrimidine phosphate synthase] + 2 Fe(3+) + 4 H2O = L-lysyl-[4-amino-5-hydroxymethyl-2-methylpyrimidine phosphate synthase] + (2S)-2-amino-5-hydroxy-4-oxopentanoyl-[4-amino-5-hydroxymethyl-2-methylpyrimidine phosphate synthase] + 4-amino-2-methyl-5-(phosphooxymethyl)pyrimidine + 3-oxopropanoate + 2 Fe(2+) + 2 H(+) [RHEA:65756]
